A KEGG organism pathway
Organism: Alloalcanivorax dieselolei (Prokaryotes > Bacteria > other Gammaproteobacteria > Alloalcanivorax)
The steps and any description are KEGG's general ones. This genome's genes are matched to them by orthology.

Genes
- rpoB (B5T_03802): DNA-directed RNA polymerase subunit beta [K03043; EC 2.7.7.6]
- rpoC (B5T_03801): DNA-directed RNA polymerase subunit beta' [K03046; EC 2.7.7.6]
- rpoA (B5T_03770): DNA-directed RNA polymerase, alpha subunit [K03040; EC 2.7.7.6]
- rpoZ (B5T_00166): DNA-directed RNA polymerase subunit omega [K03060; EC 2.7.7.6]

This pathway is RNA polymerase - Alloalcanivorax dieselolei.
KEGG pathway adi03020
Class: Genetic Information Processing > Transcription
